A KEGG organism pathway
Organism: Salipaludibacillus sp. LMS25 (Prokaryotes > Bacteria > Bacilli > Salipaludibacillus)
Derived from the reference map by orthology, which does not show that the pathway is active here.

Reaction sequence 1:
1. L-Valine <=> 3-Methyl-2-oxobutanoic acid. L-Valine + 2-Oxoglutarate <=> 3-Methyl-2-oxobutanoic acid + L-Glutamate (R01214, EC 2.6.1.42). Catalysed by branched-chain amino acid aminotransferase: ilvE (MM221_16555), MM221_20045.
2. 3-Methyl-2-oxobutanoic acid => 2-Dehydropantoate. 5,10-Methylenetetrahydrofolate + 3-Methyl-2-oxobutanoic acid + H2O <=> Tetrahydrofolate + 2-Dehydropantoate (R01226, EC 2.1.2.11). Catalysed by 3-methyl-2-oxobutanoate hydroxymethyltransferase: panB (MM221_19265).
3. 2-Dehydropantoate <=> (R)-Pantoate. (R)-Pantoate + NADP+ <=> 2-Dehydropantoate + NADPH + H+ (R02472, EC 1.1.1.169). Catalysed by 2-dehydropantoate 2-reductase: MM221_16600.
4. New starting compound: L-Aspartate => beta-Alanine. L-Aspartate <=> beta-Alanine + CO2 (R00489, EC 4.1.1.11). Catalysed by aspartate 1-decarboxylase: panD (MM221_19275).
5. (R)-Pantoate + beta-Alanine => Pantothenate. ATP + (R)-Pantoate + beta-Alanine <=> AMP + Diphosphate + Pantothenate (R02473, EC 6.3.2.1). Catalysed by pantoate--beta-alanine ligase: panC (MM221_19270).

Reaction sequence 2:
1. Pantothenate => D-4'-Phosphopantothenate. ATP + Pantothenate <=> ADP + D-4'-Phosphopantothenate (R03018, EC 2.7.1.33). Catalysed by type I pantothenate kinase: coaA (MM221_07370); type III pantothenate kinase: MM221_09170.
2. D-4'-Phosphopantothenate => (R)-4'-Phosphopantothenoyl-L-cysteine. CTP + D-4'-Phosphopantothenate + L-Cysteine <=> CMP + Diphosphate + (R)-4'-Phosphopantothenoyl-L-cysteine (R04231, EC 6.3.2.5). Catalysed by phosphopantothenoylcysteine decarboxylase / phosphopantothenate---cysteine ligase: coaBC (MM221_00700).
3. (R)-4'-Phosphopantothenoyl-L-cysteine => Pantetheine 4'-phosphate. (R)-4'-Phosphopantothenoyl-L-cysteine <=> Pantetheine 4'-phosphate + CO2 (R03269, EC 4.1.1.36). Catalysed by phosphopantothenoylcysteine decarboxylase / phosphopantothenate---cysteine ligase: coaBC.
4. Pantetheine 4'-phosphate <=> Dephospho-CoA. ATP + Pantetheine 4'-phosphate <=> Diphosphate + Dephospho-CoA (R03035, EC 2.7.7.3). Catalysed by pantetheine-phosphate adenylyltransferase: coaD (MM221_00995).
5. Dephospho-CoA => CoA. ATP + Dephospho-CoA <=> ADP + CoA (R00130, EC 2.7.1.24). Catalysed by dephospho-CoA kinase: coaE (MM221_03000).

Further reactions:
  3-Aminopropanal => beta-Alanine. 3-Aminopropanal + NAD+ + H2O <=> beta-Alanine + NADH + H+ (R00904, EC 1.2.1.3). Catalysed by aldehyde dehydrogenase (NAD+): MM221_04170, MM221_15210.
  CoA + Apo-[acyl-carrier protein] => Acyl-carrier protein + Adenosine 3',5'-bisphosphate. CoA + Apo-[acyl-carrier protein] <=> Adenosine 3',5'-bisphosphate + Acyl-carrier protein (R01625, EC 2.7.8.7). Catalysed by holo-[acyl-carrier protein] synthase: acpS (MM221_12200).
  Pyruvate => (S)-2-Acetolactate. (S)-2-Acetolactate + CO2 <=> 2 Pyruvate (R00226, EC 2.2.1.6). Catalysed by acetolactate synthase I/II/III large subunit: ilvB (MM221_16550); acetolactate synthase I/III small subunit: ilvN (MM221_16545).
  (S)-2-Acetolactate => (R)-2,3-Dihydroxy-3-methylbutanoate. (R)-2,3-Dihydroxy-3-methylbutanoate + NADP+ <=> (S)-2-Acetolactate + NADPH + H+ (R04439, EC 1.1.1.86). Catalysed by ketol-acid reductoisomerase: ilvC (MM221_16540).
  (R)-2,3-Dihydroxy-3-methylbutanoate => 3-Methyl-2-oxobutanoic acid. (R)-2,3-Dihydroxy-3-methylbutanoate <=> 3-Methyl-2-oxobutanoic acid + H2O (R04441, EC 4.2.1.9). Catalysed by dihydroxy-acid dehydratase: ilvD (MM221_04975).
  Pantetheine => Pantetheine 4'-phosphate. ATP + Pantetheine <=> ADP + Pantetheine 4'-phosphate (R02971, EC 2.7.1.33). Catalysed by type I pantothenate kinase: coaA; type III pantothenate kinase: MM221_09170.
  N-((R)-Pantothenoyl)-L-cysteine => (R)-4'-Phosphopantothenoyl-L-cysteine. ATP + N-((R)-Pantothenoyl)-L-cysteine <=> ADP + (R)-4'-Phosphopantothenoyl-L-cysteine (R04391, EC 2.7.1.33). Catalysed by type I pantothenate kinase: coaA; type III pantothenate kinase: MM221_09170.

Compounds on the reference map, across all species:
CoA; Pyruvate; L-Aspartate; Adenosine 3',5'-bisphosphate; L-Cysteine; beta-Alanine; Uracil; 3-Methyl-2-oxobutanoic acid; L-Valine; Acyl-carrier protein; 5,6-Dihydrouracil; (R)-Pantoate; Spermine; Pantetheine; Pantothenate; Dephospho-CoA; 2-Dehydropantoate; (R)-4-Dehydropantoate; (R)-3,3-Dimethylmalate; Pantetheine 4'-phosphate; 3-Ureidopropionate; D-4'-Phosphopantothenate; Apo-[acyl-carrier protein]; N-((R)-Pantothenoyl)-L-cysteine; (R)-2,3-Dihydroxy-3-methylbutanoate; (R)-4'-Phosphopantothenoyl-L-cysteine; 3-Aminopropanal; Pantothenol; (S)-2-Acetolactate; (R)-4-Phosphopantoate

This pathway is Pantothenate and CoA biosynthesis - Salipaludibacillus sp. LMS25.
KEGG pathway slms00770
Class: Metabolism > Metabolism of cofactors and vitamins

Modules complete in this genome:
  Valine/isoleucine biosynthesis, pyruvate => valine / 2-oxobutanoate => isoleucine (M00019)
  Pantothenate biosynthesis, valine/L-aspartate => pantothenate (M00119)
  Coenzyme A biosynthesis, pantothenate => CoA (M00120)

Related pathways:
  Glycolysis / Gluconeogenesis; Pyrimidine metabolism; Alanine, aspartate and glutamate metabolism; Cysteine and methionine metabolism; Arginine and proline metabolism; beta-Alanine metabolism; Propanoate metabolism
